Nucleotide salvage pathway in Eggerthella lenta 1356FAA
Subsystem of AGORA2 Eggerthella lenta 1356FAA, a genome-scale metabolic model of Eggerthella lenta 1356FAA, version 2.01. It holds 3 reactions and 6 genes.

1. Guanine Phosphoribosyltransferase (GUAPRT), EC 2.4.2.22, 2.4.2.7, 2.4.2.8
   Guanine + 5-Phospho-alpha-D-ribose 1-diphosphate -> GMP + Diphosphate  (cytosol)
   Genes: Eggerthella_lenta_1356FAA.CDS.1255_CDS or Eggerthella_lenta_1356FAA.CDS.1255

2. Hypoxanthine Phosphoribosyltransferase (Hypoxanthine) (HXPRT), EC 2.4.2.8
   Hypoxanthine + 5-Phospho-alpha-D-ribose 1-diphosphate -> IMP + Diphosphate  (cytosol)
   Genes: Eggerthella_lenta_1356FAA.CDS.1255_CDS or Eggerthella_lenta_1356FAA.CDS.1255

3. uracil phosphoribosyltransferase (UPPRT), EC 2.4.2.9
   5-Phospho-alpha-D-ribose 1-diphosphate + uracil -> Diphosphate + UMP  (cytosol)
   Genes: (Eggerthella_lenta_1356FAA.CDS.3042 or Eggerthella_lenta_1356FAA.CDS.3042_CDS or Eggerthella_lenta_1356FAA.CDS.824_CDS or Eggerthella_lenta_1356FAA.CDS.824) and (Eggerthella_lenta_1356FAA.CDS.3042 or Eggerthella_lenta_1356FAA.CDS.3042_CDS)

Genes: Eggerthella_lenta_1356FAA.CDS.1255_CDS, Eggerthella_lenta_1356FAA.CDS.1255, Eggerthella_lenta_1356FAA.CDS.3042, Eggerthella_lenta_1356FAA.CDS.3042_CDS, Eggerthella_lenta_1356FAA.CDS.824_CDS, Eggerthella_lenta_1356FAA.CDS.824